Organism: Solanum lycopersicum
Source: MapMan bin assignment (MapMan store resource 539)

E2 conjugating enzyme variant component (1):
- LOC101245577 (ubiquitin-conjugating enzyme E2 -like protein)

Regulator component (1):
- Det1 (light-mediated development protein DET1)

MapMan bin: Protein homeostasis > ubiquitin-proteasome system > ubiquitin-fold protein conjugation > Cullin-based ubiquitylation complexes > CUL4-DDB1 E3 ubiquitin ligase complexes > COP10-DET1 module
Identifier: 19.2.2.8.3.3
Parent bin: Protein homeostasis > ubiquitin-proteasome system > ubiquitin-fold protein conjugation > Cullin-based ubiquitylation complexes > CUL4-DDB1 E3 ubiquitin ligase complexes
Child terms with annotated genes: Protein homeostasis > ubiquitin-proteasome system > ubiquitin-fold protein conjugation > Cullin-based ubiquitylation complexes > CUL4-DDB1 E3 ubiquitin ligase complexes > COP10-DET1 module > E2 conjugating enzyme variant component COP10 (1); Protein homeostasis > ubiquitin-proteasome system > ubiquitin-fold protein conjugation > Cullin-based ubiquitylation complexes > CUL4-DDB1 E3 ubiquitin ligase complexes > COP10-DET1 module > regulator component DET1 (1)
